Prephenate biosynthesis in Vibrio vulnificus CMCP6

Class: Metabolic intermediate biosynthesis. Proteins placed by automatic annotation (unreviewed entries).

Sub-pathway: prephenate from chorismate
Step 1 of 1: chorismate mutase (EC 5.4.99.5); prephenate dehydrogenase (EC 1.3.1.12). Genes: VV1_0494 (A0A3Q0L254)
  chorismate = prephenate [RHEA:13897]
  prephenate + NAD(+) = 3-(4-hydroxyphenyl)pyruvate + CO2 + NADH [RHEA:13869]
Step 1 of 1: chorismate mutase (EC 5.4.99.5); prephenate dehydratase (EC 4.2.1.51). Genes: VV1_0487 (A0A3Q0L258)
  chorismate = prephenate [RHEA:13897]
  prephenate + H(+) = 3-phenylpyruvate + CO2 + H2O [RHEA:21648]
